EMBL GEMs Salegentibacter holothuriorum DSM 23405: Cofactor and Prosthetic Group Biosynthesis
Organism: Salegentibacter holothuriorum DSM 23405
120 reactions and 105 genes.
The model file names no subsystems; reactions are grouped by the subsystem or pathway that their identifiers have in BiGG, VMH, KEGG or MetaCyc, so a group may be only a fragment of its pathway.

1. 4-amino-4-deoxychorismate synthase (ADCS), EC 2.6.1.85
   Chorismate + L-Glutamine => 4-amino-4-deoxychorismate + L-Glutamate  (cytosol)
   Genes: WP_079719675.1 and WP_079721299.1

2. 4-aminobenzoate synthase (ADCL), EC 4.1.3.38
   4-amino-4-deoxychorismate => 4-Aminobenzoate + H+ + Pyruvate  (cytosol)
   Genes: WP_079719633.1

3. Dihydropteroate synthase (DHPS2), EC 2.5.1.15
   4-Aminobenzoate + 6-hydroxymethyl-dihydropterin pyrophosphate => Dihydropteroate + Diphosphate  (cytosol)
   Genes: WP_079721879.1

4. Dihydrofolate synthase (DHFS), EC 6.3.2.17
   ATP + Dihydropteroate + L-Glutamate => ADP + 7,8-Dihydrofolate + H+ + Phosphate  (cytosol)
   Genes: WP_079721121.1

5. Dihydrofolate reductase (DHFR), EC 1.5.1.3
   7,8-Dihydrofolate + H+ + NADPH <=> NADP+ + 5,6,7,8-Tetrahydrofolate  (cytosol)
   Genes: WP_079719372.1 or WP_079721682.1

6. 1-deoxy-D-xylulose 5-phosphate synthase (DXPS), EC 2.2.1.7
   Glyceraldehyde 3-phosphate + H+ + Pyruvate => CO2 + 1-deoxy-D-xylulose 5-phosphate  (cytosol)
   Genes: WP_079720035.1

7. Pyridoxine 5'-phosphate synthase (PDX5PS)
   1-deoxy-D-xylulose 5-phosphate + NAD+ + O-Phospho-4-hydroxy-L-threonine => CO2 + H+ + 2 H2O + NADH + Pyridoxine 5'-phosphate + Phosphate  (cytosol)
   Genes: WP_079720323.1 or (WP_079719800.1 and WP_079720323.1)

8. Pyridoxine 5'-phosphate oxidase (PDX5POi), EC 1.4.3.5
   O2 + Pyridoxine 5'-phosphate => Hydrogen peroxide + Pyridoxal 5'-phosphate  (cytosol)
   Genes: WP_079719266.1 or WP_079722111.1

9. D-alanine transaminase (ALATA_D2)
   D-Alanine + Pyridoxal 5'-phosphate => Pyridoxamine 5'-phosphate + Pyruvate  (cytosol)
   Genes: WP_079721339.1

10. Hypothetical enyme (HYPOE), EC 3.1.3.74
   H2O + Pyridoxamine 5'-phosphate => Phosphate + Pyridoxamine  (cytosol)

11. Pyridoxamine 5'-phosphate oxidase (PYAM5PO), EC 1.4.3.5
   H2O + O2 + Pyridoxamine 5'-phosphate => Hydrogen peroxide + Ammonium + Pyridoxal 5'-phosphate  (cytosol)
   Genes: WP_079719266.1 or WP_079722111.1

12. Alanine transaminase (ALATA_L2)
   L-Alanine + Pyridoxal 5'-phosphate => Pyridoxamine 5'-phosphate + Pyruvate  (cytosol)
   Genes: WP_079721339.1

13. Pyridoxal 5-phosphate phosphatase (PYDXPP), EC 3.1.3.74
   H2O + Pyridoxal 5'-phosphate => Phosphate + Pyridoxal  (cytosol)
   Genes: WP_079720955.1

14. Pyridoxal kinase (PYDXK), EC 2.7.1.35
   ATP + Pyridoxal => ADP + H+ + Pyridoxal 5'-phosphate  (cytosol)

15. Pyridoxine 5-phosphate phosphatase (PDXPP), EC 3.1.3.74
   H2O + Pyridoxine 5'-phosphate => Phosphate + Pyridoxine  (cytosol)
   Genes: WP_079720955.1

16. Thiazole phosphate synthesis (THZPSN3)
   ATP + Dehydroglycine + 1-deoxy-D-xylulose 5-phosphate + H+ + IscS with bound sulfur + NADPH => 4-Methyl-5-(2-phosphoethyl)-thiazole + AMP + CO2 + 2 H2O + IscS sulfur acceptor protein + NADP+ + Diphosphate  (cytosol)

17. Thiamine-phosphate diphosphorylase (TMPPP), EC 2.5.1.3
   2-Methyl-4-amino-5-hydroxymethylpyrimidine diphosphate + 4-Methyl-5-(2-phosphoethyl)-thiazole + H+ => Diphosphate + Thiamin monophosphate  (cytosol)
   Genes: WP_079718852.1 or WP_079718853.1

18. Thiamine-phosphate kinase (TMPK), EC 2.7.4.16
   ATP + Thiamin monophosphate => ADP + Thiamine diphosphate  (cytosol)
   Genes: WP_079720556.1

19. ISC Cysteine desulfuration (ICYSDS)
   L-Cysteine + IscS sulfur acceptor protein => L-Alanine + IscS with bound sulfur  (cytosol)
   Genes: WP_079719215.1

20. Gamma-glutamylcysteine synthetase (GLUCYS), EC 6.3.2.2
   ATP + L-Cysteine + L-Glutamate => ADP + Gamma-L-Glutamyl-L-cysteine + H+ + Phosphate  (cytosol)

21. Glutathione synthetase (GTHS), EC 6.3.2.3
   ATP + Gamma-L-Glutamyl-L-cysteine + Glycine => ADP + Reduced glutathione + H+ + Phosphate  (cytosol)
   Genes: WP_079718975.1

22. Glutathione oxidoreductase (GTHOr), EC 1.8.1.7
   Oxidized glutathione + H+ + NADPH <=> 2 Reduced glutathione + NADP+  (cytosol)
   Genes: WP_079720581.1

23. Glutamyl-tRNA synthetase (GLUTRS), EC 6.1.1.24
   ATP + L-Glutamate + TRNA (Glu) => AMP + L-Glutamyl-tRNA(Glu) + Diphosphate  (cytosol)
   Genes: WP_079720208.1

24. Glutamyl-tRNA reductase (GLUTRR), EC 1.2.1.70
   L-Glutamyl-tRNA(Glu) + H+ + NADPH => L-Glutamate 1-semialdehyde + NADP+ + TRNA (Glu)  (cytosol)
   Genes: WP_079720436.1

25. Glutamate-1-semialdehyde aminotransferase (G1SAT), EC 5.4.3.8
   L-Glutamate 1-semialdehyde <=> 5-Amino-4-oxopentanoate  (cytosol)
   Genes: WP_079722083.1

26. Porphobilinogen synthase (PPBNGS), EC 4.2.1.24
   2 5-Amino-4-oxopentanoate => H+ + 2 H2O + Porphobilinogen  (cytosol)
   Genes: WP_079720423.1

27. Hydroxymethylbilane synthase (HMBS), EC 4.3.1.8
   H2O + 4 Porphobilinogen => Hydroxymethylbilane + 4 Ammonium  (cytosol)
   Genes: WP_079720434.1

28. Uroporphyrinogen-III synthase (UPP3S), EC 4.2.1.75
   Hydroxymethylbilane => H2O + Uroporphyrinogen III  (cytosol)
   Genes: WP_079721640.1

29. Uroporphyrinogen methyltransferase (UPP3MT), EC 2.1.1.107
   2 S-Adenosyl-L-methionine + Uroporphyrinogen III => 2 S-Adenosyl-L-homocysteine + Dihydrosirohydrochlorin + H+  (cytosol)
   Genes: WP_079721639.1 or WP_079721640.1

30. Sirohydrochlorin dehydrogenase (NAD) (SHCHD2), EC 1.3.1.76
   Dihydrosirohydrochlorin + NAD+ => H+ + NADH + Sirohydrochlorin  (cytosol)
   Genes: WP_079721639.1 or WP_079721640.1

31. Sirohydrochlorin ferrochelatase (SHCHF), EC 4.99.1.4
   Fe2+ + Sirohydrochlorin => 3 H+ + Siroheme  (cytosol)
   Genes: WP_079721639.1 or WP_079721640.1

32. Uroporphyrinogen decarboxylase (uroporphyrinogen III) (UPPDC1), EC 4.1.1.37
   4 H+ + Uroporphyrinogen III => 4 CO2 + Coproporphyrinogen III  (cytosol)
   Genes: WP_079720429.1

33. Coproporphyrinogen oxidase (O2 required) (CPPPGO), EC 1.3.3.3
   Coproporphyrinogen III + 2 H+ + O2 => 2 CO2 + 2 H2O + Protoporphyrinogen IX  (cytosol)
   Genes: WP_079720425.1 or WP_079720849.1

34. Protoporphyrinogen oxidase (aerobic) (PPPGO), EC 1.3.3.4
   1.5 O2 + Protoporphyrinogen IX => 3 H2O + Protoporphyrin  (cytosol)
   Genes: WP_079719005.1 or WP_079719623.1 or WP_079720751.1

35. Ferrochelatase (FCLT), EC 4.99.1.1
   Fe2+ + Protoporphyrin => 2 H+ + Protoheme  (cytosol)
   Genes: WP_079720442.1

36. Heme O synthase (HEMEOS), EC 2.5.1.-
   Farnesyl diphosphate + H2O + Protoheme => Heme O + Diphosphate  (cytosol)
   Genes: WP_079719826.1

37. Oxygen Independent coproporphyrinogen-III oxidase (CPPPGO2), EC 1.3.99.22
   2 S-Adenosyl-L-methionine + Coproporphyrinogen III => 2 CO2 + 2 5'-Deoxyadenosine + 2 L-Methionine + Protoporphyrinogen IX  (cytosol)
   Genes: WP_079718962.1

38. 5'-deoxyadenosine nuclosidase (5DOAN)
   5'-Deoxyadenosine + H2O => 5'-deoxyribose + Adenine  (cytosol)

39. O-Phospho-4-hydroxy-L-threonine:2-oxoglutarate aminotransferase (OHPBAT), EC 2.6.1.52
   L-Glutamate + 2-Oxo-3-hydroxy-4-phosphobutanoate <=> 2-Oxoglutarate + O-Phospho-4-hydroxy-L-threonine  (cytosol)
   Genes: WP_079719128.1

40. 4-Hydroxy-L-threonine synthase (4HTHRS), EC 4.2.3.1
   H2O + O-Phospho-4-hydroxy-L-threonine => 4-Hydroxy-L-threonine + Phosphate  (cytosol)
   Genes: WP_079719326.1

41. 4-Hydroxy-L-threonine kinase (4HTHRK), EC 2.7.1
   4-Hydroxy-L-threonine + ATP => ADP + H+ + O-Phospho-4-hydroxy-L-threonine  (cytosol)
   Genes: WP_079719327.1

42. 4-amino-2-methyl-5-phosphomethylpyrimidine synthetase (AMPMS)
   5-amino-1-(5-phospho-D-ribosyl)imidazole + H2O => 4-Amino-2-methyl-5-phosphomethylpyrimidine + 2 Formate + 4 H+  (cytosol)
   Genes: WP_079718850.1

43. Phosphomethylpyrimidine kinase (PMPK), EC 2.7.4.7
   4-Amino-2-methyl-5-phosphomethylpyrimidine + ATP => 2-Methyl-4-amino-5-hydroxymethylpyrimidine diphosphate + ADP  (cytosol)
   Genes: WP_079718852.1

44. 2-Methyl-4-amino-5-hydroxymethylpyrimidine diphosphatase (2MAHMP)
   2-Methyl-4-amino-5-hydroxymethylpyrimidine diphosphate + H2O => 4-Amino-2-methyl-5-phosphomethylpyrimidine + H+ + Phosphate  (cytosol)
   Genes: WP_079720955.1

45. 4-amino-2-methyl-5-phosphomethylpyrimidine synthetase (AMPMS2)
   5-amino-1-(5-phospho-D-ribosyl)imidazole + H2O + NAD+ => 4-Amino-2-methyl-5-phosphomethylpyrimidine + 2 Formate + 3 H+ + NADH  (cytosol)
   Genes: WP_079718850.1

46. Aspartate 1-decarboxylase (ASP1DC), EC 4.1.1.15
   L-Aspartate + H+ => Beta-Alanine + CO2  (cytosol)
   Genes: WP_079719913.1 or WP_079721557.1

47. Pantothenate synthase (PANTS), EC 6.3.2.1
   Beta-Alanine + ATP + (R)-Pantoate => AMP + H+ + (R)-Pantothenate + Diphosphate  (cytosol)
   Genes: WP_079719912.1

48. Pantothenate kinase (PNTK), EC 2.7.1.33
   ATP + (R)-Pantothenate => D-4'-Phosphopantothenate + ADP + H+  (cytosol)
   Genes: WP_079719279.1 or WP_079719730.1

49. Phosphopantothenate-cysteine ligase (PPNCL2), EC 6.3.2.5
   D-4'-Phosphopantothenate + CTP + L-Cysteine => N-((R)-4-Phosphopantothenoyl)-L-cysteine + CMP + H+ + Diphosphate  (cytosol)
   Genes: WP_079719611.1

50. Phosphopantothenoylcysteine decarboxylase (PPCDC), EC 4.1.1.36
   N-((R)-4-Phosphopantothenoyl)-L-cysteine + H+ => CO2 + Pantetheine 4'-phosphate  (cytosol)
   Genes: WP_079719611.1

51. Pantetheine-phosphate adenylyltransferase (PTPATi), EC 2.7.7.3
   ATP + H+ + Pantetheine 4'-phosphate => Dephospho-CoA + Diphosphate  (cytosol)
   Genes: WP_079721277.1

52. Dephospho-CoA kinase (DPCOAK), EC 2.7.1.24
   ATP + Dephospho-CoA => ADP + CoA + H+  (cytosol)
   Genes: WP_079719605.1

53. L-aspartate oxidase (ASPO3)
   L-Aspartate + Ubiquinone-8 => H+ + Iminoaspartate + Ubiquinol-8  (cytosol)
   Genes: WP_079719161.1

54. Quinolinate synthase (QULNS), EC 2.5.1.72
   Dihydroxyacetone phosphate + Iminoaspartate => 2 H2O + Phosphate + Quinolinate  (cytosol)
   Genes: WP_079719160.1

55. Nicotinate-nucleotide diphosphorylase (carboxylating) (NNDPR), EC 2.4.2.19
   2 H+ + 5-Phospho-alpha-D-ribose 1-diphosphate + Quinolinate => CO2 + Nicotinate D-ribonucleotide + Diphosphate  (cytosol)
   Genes: WP_079719174.1

56. L-aspartate oxidase (ASPO5), EC 1.5.99
   L-Aspartate + Fumarate => H+ + Iminoaspartate + Succinate  (cytosol)
   Genes: WP_079719161.1

57. L-aspartate oxidase (ASPO6), EC 1.4.3.16
   L-Aspartate + O2 => H+ + Hydrogen peroxide + Iminoaspartate  (cytosol)
   Genes: WP_079719161.1

58. Biotin synthase (ala-L producing) (BTS2)
   L-Cysteine + Dethiobiotin => L-Alanine + Biotin + 2 H+  (cytosol)
   Genes: WP_079719893.1

59. Biotin synthase (BTS3r), EC 2.8.1.6
   Dethiobiotin + 2 Sulfur <=> Biotin + Hydrogen sulfide  (cytosol)

60. Biotin synthase (BTS4), EC 2.8.1.6
   S-Adenosyl-L-methionine + Dethiobiotin + Sulfur => Biotin + 5'-Deoxyadenosine + H+ + L-Methionine  (cytosol)
   Genes: WP_079719893.1

61. 3,4-Dihydroxy-2-butanone-4-phosphate synthase (DB4PS), EC 4.1.99.12
   D-Ribulose 5-phosphate => 3,4-dihydroxy-2-butanone 4-phosphate + Formate + H+  (cytosol)
   Genes: WP_079722128.1

62. Riboflavin synthase (RBFSa), EC 2.5.1.78
   4-(1-D-Ribitylamino)-5-aminouracil + 3,4-dihydroxy-2-butanone 4-phosphate => 6,7-Dimethyl-8-(1-D-ribityl)lumazine + 2 H2O + Phosphate  (cytosol)
   Genes: WP_079720321.1 or (WP_079719295.1 and WP_079720321.1)

63. Riboflavin synthase (RBFSb), EC 2.5.1.9
   2 6,7-Dimethyl-8-(1-D-ribityl)lumazine => 4-(1-D-Ribitylamino)-5-aminouracil + Riboflavin  (cytosol)
   Genes: WP_079719295.1 or (WP_079719295.1 and WP_079720321.1)

64. Flavin reductase (FLVR), EC 1.5.1.41
   H+ + NADPH + Riboflavin => NADP+ + Reduced riboflavin  (cytosol)
   Genes: WP_079722127.1

65. Flavin reductase (NAD) (FLVRx), EC 1.5.1.41
   H+ + NADH + Riboflavin => NAD+ + Reduced riboflavin  (cytosol)
   Genes: WP_079722127.1

66. Riboflavin kinase (RBFK), EC 2.7.1.26
   ATP + Riboflavin => ADP + FMN + H+  (cytosol)
   Genes: WP_079720730.1

67. FMN adenylyltransferase (FMNAT), EC 2.7.7.2
   ATP + FMN + H+ => FAD + Diphosphate  (cytosol)
   Genes: WP_079720730.1

68. FMN reductase (FMNRx), EC 1.5.1.42
   FMN + H+ + NADH => Reduced FMN + NAD+  (cytosol)
   Genes: WP_079719086.1

69. Erythrose 4-phosphate dehydrogenase (E4PD), EC 1.2.1.72
   D-Erythrose 4-phosphate + H2O + NAD+ <=> 4-Phospho-D-erythronate + 2 H+ + NADH  (cytosol)
   Genes: WP_079719469.1 or WP_079721254.1

70. Erythronate 4-phosphate (4per) dehydrogenase (PERD), EC 1.1.1.290
   4-Phospho-D-erythronate + NAD+ <=> H+ + NADH + 2-Oxo-3-hydroxy-4-phosphobutanoate  (cytosol)
   Genes: WP_079719964.1

71. GDP diphosphokinase (GDPDPK), EC 2.7.6.5
   ATP + GDP => AMP + H+ + Guanosine 3',5'-bis(diphosphate)  (cytosol)
   Genes: WP_079719573.1

72. Guanosine-3',5'-bis(diphosphate) 3'-diphosphatase (PPGPPDP), EC 3.1.7.2
   H2O + Guanosine 3',5'-bis(diphosphate) => GDP + Diphosphate  (cytosol)
   Genes: WP_079719585.1

73. Glutathione hydralase (periplasmic) (GTHRDHpp), EC 3.4.19, 3.4.19.13
   Reduced glutathione + H2O => Cys-Gly + L-Glutamate  (periplasm)
   Genes: WP_079721079.1

74. GTP cyclohydrolase I (GTPCI), EC 3.5.4.16
   GTP + H2O => 2-Amino-4-hydroxy-6-(erythro-1,2,3-trihydroxypropyl)dihydropteridine triphosphate + Formate + H+  (cytosol)
   Genes: WP_079719137.1 or WP_079720821.1

75. Dihydroneopterin triphosphate pyrophosphatase (DNTPPA), EC 3.6.1.67
   2-Amino-4-hydroxy-6-(erythro-1,2,3-trihydroxypropyl)dihydropteridine triphosphate + H2O => Dihydroneopterin monophosphate + H+ + Diphosphate  (cytosol)
   Genes: WP_079718970.1 or WP_079719154.1 or WP_079721272.1

76. Dihydroneopterin monophosphate dephosphorylase (DNMPPA), EC 3.6.1.-
   Dihydroneopterin monophosphate + H2O => Dihydroneopterin + Phosphate  (cytosol)
   Genes: WP_079718970.1 or WP_079719154.1

77. Dihydroneopterin aldolase reversible (DHNPA2r), EC 4.1.2.25
   Dihydroneopterin <=> 6-hydroxymethyl dihydropterin + Glycolaldehyde  (cytosol)
   Genes: WP_079720219.1 or WP_079721344.1

78. 6-hydroxymethyl-dihydropterin pyrophosphokinase (HPPK2), EC 2.7.6.3
   6-hydroxymethyl dihydropterin + ATP => 6-hydroxymethyl-dihydropterin pyrophosphate + AMP + H+  (cytosol)

79. GTP cyclohydrolase II (25drapp) (GTPCII2), EC 3.5.4.25
   GTP + 3 H2O => 2,5-Diamino-6-(ribosylamino)-4-(3H)-pyrimidinone 5'-phosphate + Formate + 2 H+ + Diphosphate  (cytosol)
   Genes: WP_079722128.1

80. Diaminohydroxyphosphoribosylaminopryrimidine deaminase (25drapp) (DHPPDA2), EC 3.5.4.26
   2,5-Diamino-6-(ribosylamino)-4-(3H)-pyrimidinone 5'-phosphate + H+ + H2O => 5-Amino-6-(5'-phosphoribosylamino)uracil + Ammonium  (cytosol)
   Genes: WP_079719625.1

81. 5-amino-6-(5-phosphoribosylamino)uracil reductase (APRAUR), EC 1.1.1.193
   5-Amino-6-(5'-phosphoribosylamino)uracil + H+ + NADPH => 5-Amino-6-(5'-phosphoribitylamino)uracil + NADP+  (cytosol)
   Genes: WP_079719625.1 or (WP_079719295.1 and WP_079720321.1)

82. Pyrimidine phosphatase (PMDPHT), EC 3.1.3.-
   5-Amino-6-(5'-phosphoribitylamino)uracil + H2O => 4-(1-D-Ribitylamino)-5-aminouracil + Phosphate  (cytosol)
   Genes: WP_079719295.1 and WP_079720321.1

83. GTP diphosphokinase (GTPDPK), EC 2.7.6.5
   ATP + GTP => AMP + Guanosine 3'-diphosphate 5'-triphosphate + H+  (cytosol)
   Genes: WP_079719573.1

84. Guanosine 3'-diphosphate 5'-triphosphate 3'-diphosphatase (GDPTPDP), EC 3.1.7.2
   Guanosine 3'-diphosphate 5'-triphosphate + H2O => GTP + Diphosphate  (cytosol)
   Genes: WP_079719585.1

85. Hydroxymethylpyrimidine kinase (ATP) (HMPK1), EC 2.7.1.49
   4-Amino-5-hydroxymethyl-2-methylpyrimidine + ATP => 4-Amino-2-methyl-5-phosphomethylpyrimidine + ADP + H+  (cytosol)
   Genes: WP_079718852.1

86. Isochorismate synthase (ICHORS), EC 5.4.4.2
   Chorismate <=> Isochorismate  (cytosol)
   Genes: WP_079719428.1

87. Isopentenyl-diphosphate D-isomerase (IPDDI), EC 5.3.3.2
   Isopentenyl diphosphate <=> Dimethylallyl diphosphate  (cytosol)
   Genes: WP_079720948.1

88. Dimethylallyltranstransferase (DMATT), EC 2.5.1.1
   Dimethylallyl diphosphate + Isopentenyl diphosphate => Geranyl diphosphate + Diphosphate  (cytosol)
   Genes: WP_079720762.1 or WP_079721618.1

89. Geranyltranstransferase (GRTT), EC 2.5.1.10
   Geranyl diphosphate + Isopentenyl diphosphate => Farnesyl diphosphate + Diphosphate  (cytosol)
   Genes: WP_079720762.1 or WP_079721097.1 or WP_079721618.1

90. Octaprenyl pyrophosphate synthase (OCTDPS), EC 2.5.1.90
   Farnesyl diphosphate + 5 Isopentenyl diphosphate => All-trans-Octaprenyl diphosphate + 5 Diphosphate  (cytosol)
   Genes: WP_079721618.1

91. 1,4-dihydroxy-2-naphthoate octaprenyltransferase (DHNAOT)
   1,4-Dihydroxy-2-naphthoate + All-trans-Octaprenyl diphosphate => 2-Demethylmenaquinone 8 + CO2 + H+ + Diphosphate  (cytosol)
   Genes: WP_079720988.1

92. S-adenosylmethione:2-demethylmenaquinone methyltransferase (AMMQT8_2)
   2-Demethylmenaquinone 8 + S-Adenosyl-L-methionine => S-Adenosyl-L-homocysteine + H+ + Menaquinone 8  (cytosol)
   Genes: WP_079721864.1

93. L-aspartate oxidase (ASPO4)
   L-Aspartate + Menaquinone 8 => H+ + Iminoaspartate + Menaquinol 8  (cytosol)
   Genes: WP_079719161.1

94. 1,4-dihydroxy-2-naphthoate octaprenyltransferase (DHNAOT4), EC 2.5.1.74
   1,4-Dihydroxy-2-naphthoate + H+ + All-trans-Octaprenyl diphosphate => 2-Demethylmenaquinol 8 + CO2 + Diphosphate  (cytosol)
   Genes: WP_079720988.1

95. S-adenosylmethione:2-demthylmenaquinole methyltransferase (menaquinone 8) (AMMQLT8), EC 2.1.1.163
   2-Demethylmenaquinol 8 + S-Adenosyl-L-methionine => S-Adenosyl-L-homocysteine + H+ + Menaquinol 8  (cytosol)
   Genes: WP_079721573.1 or WP_079721702.1 or WP_079721864.1

96. Undecaprenyl diphosphate synthase (UDCPDPS), EC 2.5.1, 2.5.1.31, 2.5.1.
   Farnesyl diphosphate + 8 Isopentenyl diphosphate => 8 Diphosphate + Undecaprenyl diphosphate  (cytosol)
   Genes: WP_079719804.1

97. Lipoyl(octanoyl) transferase (LIPOCT)
   H+ + Octanoyl-ACP (n-C8:0ACP) => Acyl carrier protein + Octanoate (protein bound)  (cytosol)
   Genes: WP_079719688.1

98. Lipoate synthase (LIPOS)
   [4Fe-4S] iron-sulfur cluster + 2 S-Adenosyl-L-methionine + H+ + NAD+ + Octanoate (protein bound) => [2Fe-2S] iron-sulfur cluster + 2 5'-Deoxyadenosine + 2 Fe2+ + Lipoate (protein bound) + 2 L-Methionine + NADH  (cytosol)
   Genes: WP_079721255.1

99. Biotin synthase (BTS5)
   [2Fe-2S] iron-sulfur cluster + S-Adenosyl-L-methionine + Dethiobiotin => [2Fe-1S] desulfurated iron-sulfur cluster + Biotin + 5'-Deoxyadenosine + H+ + L-Methionine  (cytosol)
   Genes: WP_079719893.1

100. SUF [2Fe-2S] regeneration (S2FE2SR)
   [2Fe-1S] desulfurated iron-sulfur cluster + ATP + H2O + SufBCD scaffold complex + SufSE with bound sulfur => ADP + 5 H+ + Phosphate + SufBCD with bound [2Fe-2S] cluster + SufSE sulfur acceptor complex  (cytosol)
   Genes: WP_079720549.1 and WP_079720551.1 and WP_079720554.1 and WP_079720755.1 and WP_079720756.1

101. SUF [2Fe-2S] Synthesis II (S2FE2SS2)
   ATP + FADH2 + 2 Fe2+ + H2O + SufBCD with bound [2Fe-2S] cluster + 2 SufSE with bound sulfur => ADP + FAD + 7 H+ + Phosphate + SufBCD with two bound [2Fe-2S] clusters + 2 SufSE sulfur acceptor complex  (cytosol)

102. SUF [4Fe-4S] Reduction (S4FE4SR)
   FADH2 + 2 H+ + SufBCD with two bound [2Fe-2S] clusters => FAD + SufBCD with bound [4Fe-4S] cluster  (cytosol)
   Genes: WP_079720551.1 and WP_079720554.1 and WP_079720756.1

103. SUF [4Fe-4S] Transfer (S4FE4ST)
   4 H+ + SufBCD with bound [4Fe-4S] cluster => [4Fe-4S] iron-sulfur cluster + SufBCD scaffold complex  (cytosol)

104. Iron-sulfur cluster damage (peroxide, spontaneous) (FESD1s)
   2 [4Fe-4S] iron-sulfur cluster + 2 H+ + Hydrogen peroxide => 2 [3Fe-4S] damaged iron-sulfur cluster + 2 Fe3+ + 2 H2O  (cytosol)
   Genes: none (spontaneous)

105. Iron-sulfur cluster repair (FESR)
   [3Fe-4S] damaged iron-sulfur cluster + Fe2+ => [4Fe-4S] iron-sulfur cluster  (cytosol)
   Genes: WP_079721925.1

106. SUF Cysteine desulfuration (SCYSDS)
   L-Cysteine + SufSE sulfur acceptor complex => L-Alanine + SufSE with bound sulfur  (cytosol)
   Genes: WP_079720549.1 and WP_079720755.1

107. 3-methyl-2-oxobutanoate hydroxymethyltransferase (MOHMT), EC 2.1.2.11
   3-Methyl-2-oxobutanoate + H2O + 5,10-Methylenetetrahydrofolate => 2-Dehydropantoate + 5,6,7,8-Tetrahydrofolate  (cytosol)
   Genes: WP_079719437.1

108. 2-dehydropantoate 2-reductase (DPR), EC 1.1.1.169
   2-Dehydropantoate + H+ + NADPH => NADP+ + (R)-Pantoate  (cytosol)
   Genes: WP_079719453.1 or WP_079720695.1

109. NAD diphosphatase (NADDP), EC 3.6.1.9
   H2O + NAD+ => AMP + 2 H+ + NMN  (cytosol)
   Genes: WP_079719619.1

110. Nicotinamide-nucleotide adenylyltransferase (NMNAT), EC 2.7.7.18
   ATP + H+ + NMN => NAD+ + Diphosphate  (cytosol)
   Genes: WP_079720734.1

111. NAD kinase (NADK), EC 2.7.1.23
   ATP + NAD+ => ADP + H+ + NADP+  (cytosol)
   Genes: WP_079719802.1

112. NAD synthase (nh3) (NADS1), EC 6.3.1.5
   ATP + Deamino-NAD+ + Ammonium => AMP + H+ + NAD+ + Diphosphate  (cytosol)
   Genes: WP_079720782.1

113. Nmn hydrolysis (NMNR), EC 3.1.3.5
   H2O + NMN => Phosphate + N Ribosylnicotinamide C11H15N2O5  (extracellular space)
   Genes: WP_079720949.1

114. Nicotinamidase (NNAM), EC 3.5.1.19
   H2O + Nicotinamide => Nicotinate + Ammonium  (cytosol)
   Genes: WP_079720486.1

115. Nicotinic acid mononucleotide pyrophosphorylase (NAMNPP), EC 6.3.4.21
   ATP + H2O + Nicotinate + 5-Phospho-alpha-D-ribose 1-diphosphate => ADP + Nicotinate D-ribonucleotide + Phosphate + Diphosphate  (cytosol)
   Genes: WP_079720484.1

116. Octanoate non-lipoylated apo domain ligase (OCTNLL)
   ATP + H+ + Octanoate (n-C8:0) => AMP + Octanoate (protein bound) + Diphosphate  (cytosol)
   Genes: WP_079721662.1

117. O-succinylbenzoate-CoA synthase (SUCBZS), EC 4.2.1.113
   2-Succinyl-6-hydroxy-2,4-cyclohexadiene-1-carboxylate => H2O + O-Succinylbenzoate  (cytosol)
   Genes: WP_079720990.1

118. O-succinylbenzoate-CoA ligase (SUCBZL), EC 6.2.1.26
   ATP + CoA + O-Succinylbenzoate => AMP + Diphosphate + O-Succinylbenzoyl-CoA  (cytosol)
   Genes: WP_079720992.1

119. Naphthoate synthase (NPHS), EC 4.1.3.36
   O-Succinylbenzoyl-CoA => CoA + 1,4-Dihydroxy-2-naphthoate  (cytosol)
   Genes: WP_079719423.1

120. Tyrosine lyase (TYRL), EC 4.1.99.19
   S-Adenosyl-L-methionine + NADPH + L-Tyrosine => P-Cresol + 5'-Deoxyadenosine + Dehydroglycine + H+ + L-Methionine + NADP+  (cytosol)
   Genes: WP_079718854.1

Genes: WP_079720955.1, WP_079719327.1, WP_079719326.1, WP_079719633.1, WP_079719675.1, WP_079721299.1, WP_079721339.1, WP_079721573.1, WP_079721702.1, WP_079721864.1, WP_079718850.1, WP_079719625.1, WP_079719295.1, WP_079720321.1, WP_079719913.1, WP_079721557.1, WP_079719161.1, WP_079719893.1, WP_079720425.1, WP_079720849.1, WP_079718962.1, WP_079722128.1, WP_079719372.1, WP_079721682.1, WP_079721121.1, WP_079720988.1, WP_079720219.1, WP_079721344.1, WP_079721879.1, WP_079720762.1, WP_079721618.1, WP_079718970.1, WP_079719154.1, WP_079721272.1, WP_079719605.1, WP_079719453.1, WP_079720695.1, WP_079720035.1, WP_079719469.1, WP_079721254.1, WP_079720442.1, WP_079721925.1, WP_079722127.1, WP_079720730.1, WP_079719086.1, WP_079722083.1, WP_079719573.1, WP_079719585.1, WP_079720436.1, WP_079720208.1, WP_079721097.1, WP_079720581.1, WP_079721079.1, WP_079718975.1, WP_079719137.1, WP_079720821.1, WP_079719826.1, WP_079720434.1, WP_079718852.1, WP_079719428.1, WP_079719215.1, WP_079720948.1, WP_079719688.1, WP_079721255.1, WP_079719437.1, WP_079719619.1, WP_079719802.1, WP_079720782.1, WP_079720484.1, WP_079720734.1, WP_079720949.1, WP_079720486.1, WP_079719174.1, WP_079719423.1, WP_079721662.1, WP_079719128.1, WP_079719912.1, WP_079719266.1, WP_079722111.1, WP_079720323.1, WP_079719800.1, WP_079719964.1, WP_079719279.1, WP_079719730.1, WP_079720423.1, WP_079719611.1, WP_079719005.1, WP_079719623.1, WP_079720751.1, WP_079721277.1, WP_079719160.1, WP_079720549.1, WP_079720551.1, WP_079720554.1, WP_079720755.1, WP_079720756.1, WP_079721639.1, WP_079721640.1, WP_079720992.1, WP_079720990.1, WP_079720556.1, WP_079718853.1, WP_079718854.1, WP_079719804.1, WP_079720429.1